Phospholipid metabolism in Papillibacter cinnamivorans DSM 12816

Class: Lipid metabolism. Proteins placed by automatic annotation (unreviewed entries).

Member: acyl phosphate:glycerol-3-phosphate acyltransferase (EC 2.3.1.275). Genes: plsY (SAMN02745168_0536, A0A1W1YNB8)
  an acyl phosphate + sn-glycerol 3-phosphate = a 1-acyl-sn-glycero-3-phosphate + phosphate [RHEA:34075]
Member: phosphate acyltransferase (EC 2.3.1.274). Genes: plsX (SAMN02745168_1001, A0A1W1ZEL1)
  a fatty acyl-[ACP] + phosphate = an acyl phosphate + holo-[ACP] [RHEA:42292]
